Organism: Cucumis sativus L.
Source: MapMan bin assignment (PLAZA 5.0)

Genes assigned to this bin (5):
CsaV3_5G002400 CsaV3_7G017280 CsaV3_7G018280 CsaV3_UNG200520 CsaV3_UNG214460

MapMan bin: Cell cycle organisation > mitosis and meiosis > meiotic recombination > meiotic double strand break initiation > meiotic topoisomerase-VI complex > component a/SPO11
Identifier: 13.3.5.2.1.1
Parent bin: Cell cycle organisation > mitosis and meiosis > meiotic recombination > meiotic double strand break initiation > meiotic topoisomerase-VI complex
